Sphingolipid metabolism - Paenibacillus sabinae
KEGG pathway psab00600
Organism: Paenibacillus sabinae (Prokaryotes > Bacteria > Bacilli > Paenibacillus)
Derived from the reference map by orthology, which does not show that the pathway is active here.
Class: Metabolism > Lipid metabolism

[Reactions]
* Digalactosylceramide => Galactosylceramide. Digalactosylceramide + H2O <=> Galactosylceramide + D-Galactose (R04019, EC 3.2.1.22). Catalysed by alpha-galactosidase: PSAB_12220; alpha-galactosidase: PSAB_03840.
* Gangliotriaosylceramide-II3 sulfate => Lactosylceramide sulfate. Gangliotriaosylceramide-II3 sulfate + H2O <=> Lactosylceramide sulfate + N-Acetyl-D-galactosamine (R12963, EC 3.2.1.52). Catalysed by hexosaminidase: PSAB_00910.
* Globoside => alpha-D-Galactosyl-(1->4)-beta-D-galactosyl-(1->4)-beta-D-glucosyl-(1<->1)-ceramide. alpha-D-Galactosyl-(1->4)-beta-D-galactosyl-(1->4)-beta-D-glucosyl-(1<->1)-ceramide + N-Acetyl-D-galactosamine <=> Globoside + H2O (R04184, EC 3.2.1.52). Catalysed by hexosaminidase: PSAB_00910.
* alpha-D-Galactosyl-(1->4)-beta-D-galactosyl-(1->4)-beta-D-glucosyl-(1<->1)-ceramide => Lactosylceramide. alpha-D-Galactosyl-(1->4)-beta-D-galactosyl-(1->4)-beta-D-glucosyl-(1<->1)-ceramide + H2O <=> D-Galactose + Lactosylceramide (R03618, EC 3.2.1.22). Catalysed by alpha-galactosidase: PSAB_12220; alpha-galactosidase: PSAB_03840.
* N-Acetyl-D-galactosaminyl-(N-acetylneuraminyl)-D-galactosyl-D-glucosylceramide => GM3. N-Acetyl-D-galactosaminyl-(N-acetylneuraminyl)-D-galactosyl-D-glucosylceramide + H2O <=> GM3 + N-Acetyl-D-galactosamine (R04586, EC 3.2.1.52). Catalysed by hexosaminidase: PSAB_00910.
* GA2 => Lactosylceramide. GA2 + H2O <=> Lactosylceramide + N-Acetyl-D-galactosamine (R03492, EC 3.2.1.52). Catalysed by hexosaminidase: PSAB_00910.
